A KEGG organism pathway
Organism: Virgibacillus phasianinus (Prokaryotes > Bacteria > Bacilli > Virgibacillus)
Derived from the reference map by orthology, which does not show that the pathway is active here.

Reaction sequence 1:
(1) Pyruvate + Thiamin diphosphate => 2-(alpha-Hydroxyethyl)thiamine diphosphate. Pyruvate + Thiamin diphosphate <=> 2-(alpha-Hydroxyethyl)thiamine diphosphate + CO2 (R00014, EC 1.2.4.1). Catalysed by pyruvate dehydrogenase E1 component subunit alpha: pdhA (CFK37_16455); pyruvate dehydrogenase E1 component subunit beta: CFK37_16450.
(2) 2-(alpha-Hydroxyethyl)thiamine diphosphate + Enzyme N6-(lipoyl)lysine <=> [Dihydrolipoyllysine-residue acetyltransferase] S-acetyldihydrolipoyllysine + Thiamin diphosphate (R03270, EC 1.2.4.1). Catalysed by pyruvate dehydrogenase E1 component subunit alpha: pdhA; pyruvate dehydrogenase E1 component subunit beta: CFK37_16450.
(3) [Dihydrolipoyllysine-residue acetyltransferase] S-acetyldihydrolipoyllysine <=> Acetyl-CoA + Enzyme N6-(dihydrolipoyl)lysine. Acetyl-CoA + Enzyme N6-(dihydrolipoyl)lysine <=> CoA + [Dihydrolipoyllysine-residue acetyltransferase] S-acetyldihydrolipoyllysine (R02569, EC 2.3.1.12). Catalysed by pyruvate dehydrogenase E2 component (dihydrolipoyllysine-residue acetyltransferase): CFK37_16445.
Alternative to steps 1-3: Pyruvate => Acetyl-CoA. Pyruvate + CoA + NAD+ <=> Acetyl-CoA + CO2 + NADH + H+ (R00209, EC 1.2.1.104). Catalysed by pyruvate dehydrogenase E1 component subunit alpha: pdhA; pyruvate dehydrogenase E1 component subunit beta: CFK37_16450; dihydrolipoyl dehydrogenase: lpdA (CFK37_16440), lpdA (CFK37_10925), lpdA (CFK37_14395); pyruvate dehydrogenase E2 component (dihydrolipoyllysine-residue acetyltransferase): CFK37_16445.
(4) Enzyme N6-(dihydrolipoyl)lysine <=> Enzyme N6-(lipoyl)lysine. Enzyme N6-(dihydrolipoyl)lysine + NAD+ <=> Enzyme N6-(lipoyl)lysine + NADH + H+ (R07618, EC 1.8.1.4). Catalysed by dihydrolipoyl dehydrogenase: lpdA.

Reaction sequence 2:
(1) Acetyl-CoA <=> Acetyl phosphate. Acetyl-CoA + Orthophosphate <=> CoA + Acetyl phosphate (R00230, EC 2.3.1.8). Catalysed by phosphate acetyltransferase: pta (CFK37_07620).
(2) Acetyl phosphate <=> Acetate. ATP + Acetate <=> ADP + Acetyl phosphate (R00315, EC 2.7.2.1). Catalysed by acetate kinase: CFK37_12760.

Further reactions:
Oxaloacetate <=> (S)-Malate. (S)-Malate + NAD+ <=> Oxaloacetate + NADH + H+ (R00342, EC 1.1.1.37). Catalysed by malate dehydrogenase: mdh (CFK37_12965).
Phosphoenolpyruvate => Pyruvate. ATP + Pyruvate <=> ADP + Phosphoenolpyruvate (R00200, EC 2.7.1.40). Catalysed by pyruvate kinase: pyk (CFK37_12940).
Pyruvate => Acetyl phosphate. Pyruvate + Orthophosphate + Oxygen <=> Acetyl phosphate + Hydrogen peroxide + CO2 (R00207, EC 1.2.3.3). Catalysed by pyruvate oxidase: CFK37_16485, CFK37_01000.
Acetyl phosphate => Acetate. Acetyl phosphate + H2O <=> Acetate + Orthophosphate (R00317, EC 3.6.1.7). Catalysed by acylphosphatase: CFK37_15155.
Acetate <=> Acetyl-CoA. ATP + Acetate + CoA <=> ADP + Acetyl-CoA + Orthophosphate (R00229, EC 6.2.1.13). Catalysed by acetate---CoA ligase (ADP-forming): CFK37_09490.
Acetate <=> Acetyl adenylate. ATP + Acetate <=> Diphosphate + Acetyl adenylate (R00316, EC 6.2.1.1). Catalysed by acetyl-CoA synthetase: CFK37_06030, CFK37_02065.
Acetyl adenylate <=> Acetyl-CoA. Acetyl adenylate + CoA <=> AMP + Acetyl-CoA (R00236, EC 6.2.1.1). Catalysed by acetyl-CoA synthetase: CFK37_06030, CFK37_02065.
Acetyl-CoA => Acetoacetyl-CoA. 2 Acetyl-CoA <=> CoA + Acetoacetyl-CoA (R00238, EC 2.3.1.9). Catalysed by acetyl-CoA C-acetyltransferase: CFK37_07705, CFK37_11295.
Acetyl-CoA => (S)-Malate. (S)-Malate + CoA <=> Acetyl-CoA + H2O + Glyoxylate (R00472, EC 2.3.3.9). Catalysed by malate synthase: CFK37_10005.
(S)-Malate <=> Pyruvate. (S)-Malate + NAD+ <=> Pyruvate + CO2 + NADH + H+ (R00214, EC 1.1.1.38). Catalysed by malate dehydrogenase (oxaloacetate-decarboxylating): CFK37_12915.
Pyruvate => Oxaloacetate. ATP + Pyruvate + HCO3- <=> ADP + Orthophosphate + Oxaloacetate (R00344, EC 6.4.1.1). Catalysed by pyruvate carboxylase: pyc (CFK37_16350).
Acetyl-CoA => Malonyl-CoA. ATP + Acetyl-CoA + HCO3- <=> ADP + Orthophosphate + Malonyl-CoA (R00742, EC 6.4.1.2). Catalysed by acetyl-CoA carboxylase, biotin carboxylase subunit: CFK37_15280, accC (CFK37_14300); acetyl-CoA carboxylase carboxyl transferase subunit alpha: accA (CFK37_12930); acetyl-CoA carboxylase carboxyl transferase subunit beta: CFK37_12925; acetyl-CoA carboxylase biotin carboxyl carrier protein: CFK37_15275, accB (CFK37_14295).
Acetyl-CoA => alpha-Isopropylmalate. alpha-Isopropylmalate + CoA <=> Acetyl-CoA + 3-Methyl-2-oxobutanoic acid + H2O (R01213, EC 2.3.3.13). Catalysed by 2-isopropylmalate synthase: CFK37_17115.
(R)-Lactate => Pyruvate. (R)-Lactate + 2 Ferricytochrome c <=> Pyruvate + 2 Ferrocytochrome c + 2 H+ (R00197, EC 1.1.2.4). Catalysed by D-lactate dehydrogenase (cytochrome): CFK37_02530, CFK37_06770.
Oxaloacetate <=> Phosphoenolpyruvate. ATP + Oxaloacetate <=> ADP + Phosphoenolpyruvate + CO2 (R00341, EC 4.1.1.49). Catalysed by phosphoenolpyruvate carboxykinase (ATP): pckA (CFK37_12450).
Phosphoenolpyruvate => Pyruvate. Nucleoside triphosphate + Pyruvate <=> NDP + Phosphoenolpyruvate (R02320, EC 2.7.1.40). Catalysed by pyruvate kinase: pyk.
(S)-Malate <=> Fumarate. (S)-Malate <=> Fumarate + H2O (R01082, EC 4.2.1.2). Catalysed by fumarate hydratase, class II: fumC (CFK37_01035).
(S)-Malate <=> Oxaloacetate. (S)-Malate + FAD <=> Oxaloacetate + FADH2 (R01257, EC 1.1.5.4). Catalysed by malate dehydrogenase (quinone): mqo (CFK37_06525).
Acetaldehyde <=> Acetate. Acetaldehyde + NAD+ + H2O <=> Acetate + NADH + H+ (R00710, EC 1.2.1.3). Catalysed by aldehyde dehydrogenase (NAD+): CFK37_01210, CFK37_09170, CFK37_09310, CFK37_09525, CFK37_14465.
Acetaldehyde <=> Acetate. Acetaldehyde + NADP+ + H2O <=> Acetate + NADPH + H+ (R00711, EC 1.2.1.-). Catalysed by aldehyde dehydrogenase: CFK37_11395.
(R)-S-Lactoylglutathione => (R)-Lactate. (R)-S-Lactoylglutathione + H2O <=> Glutathione + (R)-Lactate (R01736, EC 3.1.2.6). Catalysed by hydroxyacylglutathione hydrolase: CFK37_14110, CFK37_19825.
(R)-S-Lactoylglutathione <=> Methylglyoxal. (R)-S-Lactoylglutathione <=> Glutathione + Methylglyoxal (R02530, EC 4.4.1.5). Catalysed by lactoylglutathione lyase: CFK37_00100.

Other genes on the map:
CFK37_06920: bifunctional glyoxylate/hydroxypyruvate reductase B [K00090; EC 1.1.1.79, 1.1.1.81, 1.1.1.215]
CFK37_11345: bifunctional glyoxylate/hydroxypyruvate reductase B [K00090; EC 1.1.1.79, 1.1.1.81, 1.1.1.215]

Compounds on the reference map, across all species:
Pyruvate; Acetyl-CoA; Acetate; Oxaloacetate; Succinate; Formate; Thiamin diphosphate; Phosphoenolpyruvate; Malonyl-CoA; Acetaldehyde; Fumarate; (S)-Malate; (S)-Lactate; Acetyl phosphate; (R)-Lactate; Acetoacetyl-CoA; (S)-Lactaldehyde; Ethanol; Methylglyoxal; (R)-Lactaldehyde; (R)-2-Hydroxybutane-1,2,4-tricarboxylate; (R)-2-Ethylmalate; alpha-Isopropylmalate; Acetylenedicarboxylate; (R)-S-Lactoylglutathione; 2-Hydroxyethylenedicarboxylate; 2-(alpha-Hydroxyethyl)thiamine diphosphate; Acetyl adenylate; 2-Propylmalate; Enzyme N6-(lipoyl)lysine; Enzyme N6-(dihydrolipoyl)lysine; [Dihydrolipoyllysine-residue acetyltransferase] S-acetyldihydrolipoyllysine

This pathway is Pyruvate metabolism - Virgibacillus phasianinus.
KEGG pathway vil00620
Class: Metabolism > Carbohydrate metabolism

Modules complete in this genome:
Phosphate acetyltransferase-acetate kinase pathway, acetyl-CoA => acetate (M00579)
Pyruvate oxidation, pyruvate => acetyl-CoA (M00307)

Related pathways:
Glycolysis / Gluconeogenesis; Citrate cycle (TCA cycle); Fatty acid biosynthesis; Alanine, aspartate and glutamate metabolism; Glycine, serine and threonine metabolism; Valine, leucine and isoleucine biosynthesis; Lysine biosynthesis; Glyoxylate and dicarboxylate metabolism; Propanoate metabolism; Butanoate metabolism; Nicotinate and nicotinamide metabolism
